Organism: Gemmata obscuriglobus DSM 5831, genome GCF_003149495.1 (Planctomycetota); 7 of 10 orthologous groups of one pathway present.

- AcoB, Pyruvate/2-oxoglutarate/acetoin dehydrogenase complex, dehydrogenase (E1) component, beta subunit (COG0022; EC 1.2.4.1): C1280_RS05610 (WP_050790353.1, 367 aa), C1280_RS30945 (WP_232068323.1, 348 aa)
  N(6)-[(R)-lipoyl]-L-lysyl-[protein] + pyruvate + H(+) = N(6)-[(R)-S(8)-acetyldihydrolipoyl]-L-lysyl-[protein] + CO2
- AceF, Pyruvate/2-oxoglutarate dehydrogenase complex, dihydrolipoamide acyltransferase (E2) component (COG0508; EC 2.3.1.12): C1280_RS09790 (WP_010046355.1, 551 aa), C1280_RS16035 (WP_010051715.1, 81 aa), C1280_RS30940 (WP_010052368.1, 447 aa), C1280_RS32645 (WP_010040862.1, 407 aa)
  N(6)-[(R)-dihydrolipoyl]-L-lysyl-[protein] + acetyl-CoA = N(6)-[(R)-S(8)-acetyldihydrolipoyl]-L-lysyl-[protein] + CoA
- PorA, Pyruvate:ferredoxin oxidoreductase or related 2-oxoacid:ferredoxin oxidoreductase, alpha subunit (COG0674; EC 1.2.7.1): C1280_RS30100 (WP_010042229.1, 650 aa)
  2 oxidized [2Fe-2S]-[ferredoxin] + pyruvate + CoA = 2 reduced [2Fe-2S]-[ferredoxin] + acetyl-CoA + CO2 + H(+)
- PorB, Pyruvate:ferredoxin oxidoreductase or related 2-oxoacid:ferredoxin oxidoreductase, beta subunit (COG1013; EC 1.2.7.1): C1280_RS30095 (WP_010042227.1, 342 aa)
  2 oxidized [2Fe-2S]-[ferredoxin] + pyruvate + CoA = 2 reduced [2Fe-2S]-[ferredoxin] + acetyl-CoA + CO2 + H(+)
- PorG, Pyruvate:ferredoxin oxidoreductase or related 2-oxoacid:ferredoxin oxidoreductase, gamma subunit (COG1014; EC 1.2.7.1): C1280_RS30100 (WP_010042229.1, 650 aa)
  2 oxidized [2Fe-2S]-[ferredoxin] + pyruvate + CoA = 2 reduced [2Fe-2S]-[ferredoxin] + acetyl-CoA + CO2 + H(+)
- AcoA, TPP-dependent pyruvate or acetoin dehydrogenase subunit alpha (COG1071; EC 1.2.4.1): C1280_RS05615 (WP_109570836.1, 321 aa), C1280_RS30950 (WP_232068322.1, 377 aa)
  N(6)-[(R)-lipoyl]-L-lysyl-[protein] + pyruvate + H(+) = N(6)-[(R)-S(8)-acetyldihydrolipoyl]-L-lysyl-[protein] + CO2
- AceE, Pyruvate dehydrogenase complex, dehydrogenase (E1) component (COG2609; EC 1.2.4.1): C1280_RS09795 (WP_010046358.1, 942 aa)
  N(6)-[(R)-lipoyl]-L-lysyl-[protein] + pyruvate + H(+) = N(6)-[(R)-S(8)-acetyldihydrolipoyl]-L-lysyl-[protein] + CO2
Not found in this genome: PorD (COG1144), PflD (COG1882), PDC1 (COG3961)

Pathway or system: Pyruvate oxidation.
